# Cell cycle organisation > mitosis and meiosis > sister chromatid separation > cohesin dissociation > separase (ESP1)

Organism: Saccharum spontaneum
Source: MapMan bin assignment (PLAZA 5.0)

Genes assigned to this bin (7):
Sspon.04G0002590-1A, Sspon.04G0002590-1P, Sspon.04G0002590-2D, Sspon.04G0002600-1A, Sspon.08G0001390-1A, Sspon.08G0001390-2D, Sspon.08G0027830-1D

Identifier: 13.3.4.4.3
Parent bin: Cell cycle organisation > mitosis and meiosis > sister chromatid separation > cohesin dissociation
